A KEGG organism pathway
Organism: Photobacterium gaetbulicola (Prokaryotes > Bacteria > other Gammaproteobacteria > Photobacterium)
The steps and any description are KEGG's general ones. This genome's genes are matched to them by orthology.

Genes
* H744_2c1384: putative endonuclease III [K10773; EC 3.2.2.-, 4.2.99.18]
* H744_2c3234: uracil-DNA glycosylase [K03648; EC 3.2.2.27]
* H744_2c0764: putative A/G-specific adenine glycosylase [K03575; EC 3.2.2.31]
* H744_2c0473: formamidopyrimidine-DNA glycosylase [K10563; EC 3.2.2.23, 4.2.99.18]
* H744_1c1596: Ada family regulatory protein [K13529; EC 3.2.2.21]
* H744_1c1304: DNA-3-methyladenine glycosidase I [K01246; EC 3.2.2.20]
* H744_2c1145: exonuclease III [K01142; EC 3.1.11.2]
* H744_2c3235: endonuclease 4 [K01151; EC 3.1.21.2]
* H744_2c0208: DNA polymerase I [K02335; EC 2.7.7.7]
* H744_2c3223: ssDNA exonuclease RecJ [K07462; EC 3.1.-.-]
* H744_2c2948: NAD-dependent DNA ligase LigA [K01972; EC 6.5.1.2]

This pathway is Base excision repair - Photobacterium gaetbulicola.
KEGG pathway pgb03410
Class: Genetic Information Processing > Replication and repair
